Organism: Lolium perenne
Source: MapMan bin assignment (PLAZA 5.0)

Genes assigned to this bin (2):
- V3.Lp_chr6_0G20136
- V3.Lp_chr7_0.1G1336

MapMan bin: Vesicle trafficking > post-Golgi trafficking > clathrin coated vesicle (CCV) machinery > AP-1 trans-Golgi network cargo adaptor complex > large subunit gamma (AP1G)
Identifier: 22.3.1.2.1
Parent bin: Vesicle trafficking > post-Golgi trafficking > clathrin coated vesicle (CCV) machinery > AP-1 trans-Golgi network cargo adaptor complex
